Organism: Egretta garzetta. Proteins placed by automatic annotation (unreviewed entries).

Sub-pathway: S-adenosylmethioninamine from S-adenosyl-L-methionine
Step 1 of 1: adenosylmethionine decarboxylase (EC 4.1.1.50). Genes: Z169_01835 (A0A091JM80)
  S-adenosyl-L-methionine + H(+) = S-adenosyl 3-(methylsulfanyl)propylamine + CO2 [RHEA:15981]

Pathway: S-adenosylmethioninamine biosynthesis (amine and polyamine biosynthesis) in Egretta garzetta.
